Protoporphyrin-IX biosynthesis in Methyloceanibacter caenitepidi

Class: Porphyrin-containing compound metabolism. Proteins placed by automatic annotation (unreviewed entries).

Sub-pathway: 5-aminolevulinate from glycine
Step 1 of 1: 5-aminolevulinate synthase (EC 2.3.1.37). Genes: GL4_3176 (A0A0A8K7T8)
  succinyl-CoA + glycine + H(+) = 5-aminolevulinate + CO2 + CoA [RHEA:12921]

Sub-pathway: coproporphyrinogen-III from 5-aminolevulinate
Step 1 of 4: porphobilinogen synthase (EC 4.2.1.24). Genes: GL4_1962 (A0A0A8K4G6)
  2 5-aminolevulinate = porphobilinogen + 2 H2O + H(+) [RHEA:24064]
Step 2 of 4: hydroxymethylbilane synthase (EC 2.5.1.61). Genes: GL4_0374 (A0A0A8JYG2)
  4 porphobilinogen + H2O = hydroxymethylbilane + 4 NH4(+) [RHEA:13185]
Step 3 of 4: uroporphyrinogen-III synthase (EC 4.2.1.75). Genes: GL4_0375 (A0A0A8K1I8)
  hydroxymethylbilane = uroporphyrinogen III + H2O [RHEA:18965]
Step 4 of 4: uroporphyrinogen decarboxylase (EC 4.1.1.37). Genes: hemE (GL4_0323, A0A0A8JYB2)
  uroporphyrinogen III + 4 H(+) = coproporphyrinogen III + 4 CO2 [RHEA:19865]

Sub-pathway: protoporphyrinogen-IX from coproporphyrinogen-III (O2 route)
Step 1 of 1: coproporphyrinogen oxidase (EC 1.3.3.3). Genes: hemF (GL4_2721, A0A0A8K5H0)
  coproporphyrinogen III + O2 + 2 H(+) = protoporphyrinogen IX + 2 CO2 + 2 H2O [RHEA:18257]

Sub-pathway: protoporphyrin-IX from protoporphyrinogen-IX
Step 1 of 1. Genes: GL4_0324 (A0A0A8K1D5)
  protoporphyrinogen IX + 3 A = protoporphyrin IX + 3 AH2 [RHEA:62000]
